Phospholipid metabolism in Cupriavidus phytorum

Class: Lipid metabolism. Proteins placed by automatic annotation (unreviewed entries).

Member: acyl phosphate:glycerol-3-phosphate acyltransferase (EC 2.3.1.275). Genes: plsY (C7416_103257, A0A2W7PPF0)
  an acyl phosphate + sn-glycerol 3-phosphate = a 1-acyl-sn-glycero-3-phosphate + phosphate [RHEA:34075]
Member: phosphate acyltransferase (EC 2.3.1.274). Genes: plsX (C7416_10269, A0A2W7P6U9)
  a fatty acyl-[ACP] + phosphate = an acyl phosphate + holo-[ACP] [RHEA:42292]
